beta-Lactam resistance - Desulfitobacterium dehalogenans
KEGG pathway ddh01501
Organism: Desulfitobacterium dehalogenans (Prokaryotes > Bacteria > Clostridia > Desulfitobacterium)
Derived from the reference map by orthology, which does not show that the pathway is active here.
Class: Human Diseases > Drug resistance: antimicrobial

Interactions and regulation (reference wiring, genes placed by orthology):
- beta-Lactam antibiotics inhibits Desde_0215 [mrcA], Desde_0381 [pbp2A], Desde_3722 [mrdA] and the complex of Desde_2701 [acrB]/Desde_3880 [acrB] + Desde_2702 [acrA]/Desde_3881 [acrA].
- beta-Lactam antibiotics indirectly activates Desde_2483 [oppA] group (Desde_2483 [oppA], Desde_2487 [oppB], Desde_2486 [oppC], Desde_2485 [oppD], Desde_2484 [oppF]).
- beta-Lactam antibiotics activates Desde_0598 [blaR1] group (Desde_0598 [blaR1], Desde_1864 [blaR1], Desde_2324 [blaR1], Desde_3259 [blaR1]).
- Desde_0598 [blaR1] group inhibits Desde_0597 [blaI] group (Desde_0597 [blaI], Desde_1863 [blaI], Desde_2325 [blaI], Desde_3260 [blaI]).
- Desde_2483 [oppA] group indirectly activates Desde_0997 [nagZ].
- Desde_0997 [nagZ] indirectly inhibits Desde_0597 [blaI] group.

Genes:
- Desde_0997: beta-glucosidase-like glycosyl hydrolase [K01207; EC 3.2.1.52]
- Desde_2483: ABC-type oligopeptide transport system, periplasmic component [K15580]
- Desde_2487: ABC-type dipeptide/oligopeptide/nickel transport system, permease component [K15581]
- Desde_2486: ABC-type dipeptide/oligopeptide/nickel transport system, permease component [K15582]
- Desde_2485: oligopeptide/dipeptide ABC transporter, ATP-binding protein [K15583]
- Desde_2484: oligopeptide/dipeptide ABC transporter, ATP-binding protein [K10823]
- Desde_0598: antirepressor regulating drug resistance protein [K02172]
- Desde_1864: antirepressor regulating drug resistance protein [K02172]
- Desde_2324: antirepressor regulating drug resistance protein [K02172]
- Desde_3259: antirepressor regulating drug resistance protein [K02172]
- Desde_0597: putative transcriptional regulator [K02171]
- Desde_1863: putative transcriptional regulator [K02171]
- Desde_2325: putative transcriptional regulator [K02171]
- Desde_3260: putative transcriptional regulator [K02171]
- Desde_2702: RND family efflux transporter, MFP subunit [K03585]
- Desde_3881: RND family efflux transporter, MFP subunit [K03585]
- Desde_2701: cation/multidrug efflux pump [K18138]
- Desde_3880: cation/multidrug efflux pump [K18138]
- Desde_0215: penicillin-binding protein, 1A family [K05366; EC 2.4.99.28, 3.4.16.4]
- Desde_0381: penicillin-binding protein, 1A family [K12555; EC 2.4.99.28, 3.4.16.4]
- Desde_3722: peptidoglycan glycosyltransferase [K05515; EC 3.4.16.4]
